Tetrahydrofolylpolyglutamate biosynthesis in Pomacea canaliculata

Class: Cofactor biosynthesis. Proteins placed by automatic annotation (unreviewed entries).

Member: tetrahydrofolate synthase (EC 6.3.2.17). Genes: C0Q70_17566 (A0A2T7NKS8)
  (6S)-5,6,7,8-tetrahydrofolyl-(gamma-L-Glu)(n) + L-glutamate + ATP = (6S)-5,6,7,8-tetrahydrofolyl-(gamma-L-Glu)(n+1) + ADP + phosphate + H(+) [RHEA:10580]
